7,8-dihydroneopterin triphosphate biosynthesis in Tateyamaria omphalii

Class: Cofactor biosynthesis. Proteins placed by automatic annotation (unreviewed entries).

Sub-pathway: 7,8-dihydroneopterin triphosphate from GTP
Step 1 of 1: GTP cyclohydrolase I (EC 3.5.4.16). Genes: folE2 (BWR18_04890, A0A1P8MST3)
  GTP + H2O = 7,8-dihydroneopterin 3'-triphosphate + formate + H(+) [RHEA:17473]
